Organism: Trichoderma citrinoviride. Proteins placed by automatic annotation (unreviewed entries).

Other members. Genes: BBK36DRAFT_47983 (A0A2T4BI48)

Pathway: L-alanine degradation via transaminase pathway (amino-acid degradation) in Trichoderma citrinoviride.
